Pbr022508.1 targets
Pyrus bretschneideri, PlantRegMap

Method: promoter scan with the factor's binding motif, no further support

Genes with the motif in their promoter (137):
Pbr000053.1 Pbr000095.1 Pbr000112.1 Pbr000148.1 Pbr000330.1 Pbr000380.1 Pbr001032.1 Pbr001936.1 Pbr002204.1 Pbr002562.1 Pbr002811.1 Pbr002831.1 Pbr003296.1 Pbr003614.1 Pbr003697.1 Pbr003951.2 Pbr004096.1 Pbr004189.1 Pbr004496.1 Pbr005388.1 Pbr005440.1 Pbr006668.1 Pbr006720.1 Pbr006722.1 Pbr007802.1
Pbr008082.1 Pbr008837.1 Pbr009262.1 Pbr009515.1 Pbr009971.1 Pbr009976.1 Pbr010030.1 Pbr010364.1 Pbr010429.1 Pbr010513.1 Pbr011234.1 Pbr011795.1 Pbr011996.2 Pbr012001.1 Pbr012223.1 Pbr012230.1 Pbr012265.1 Pbr012776.1 Pbr012907.1 Pbr013183.1 Pbr013259.1 Pbr013313.1 Pbr013906.1 Pbr014411.1 Pbr014702.1
Pbr015358.1 Pbr015462.1 Pbr016253.1 Pbr017150.1 Pbr018041.1 Pbr018091.1 Pbr018758.1 Pbr019182.1 Pbr019341.1 Pbr019370.1 Pbr019375.1 Pbr019412.1 Pbr019486.1 Pbr019862.1 Pbr020199.2 Pbr020250.1 Pbr021427.1 Pbr021476.3 Pbr021481.1 Pbr021850.1 Pbr022273.1 Pbr022798.1 Pbr022899.1 Pbr023312.1 Pbr023812.1
Pbr023849.1 Pbr024096.1 Pbr025196.1 Pbr025949.1 Pbr026225.1 Pbr026916.1 Pbr027111.1 Pbr027482.1 Pbr027641.1 Pbr027783.1 Pbr028021.1 Pbr028226.1 Pbr028406.1 Pbr028784.1 Pbr028837.1 Pbr029169.1 Pbr029420.1 Pbr030456.1 Pbr030506.1 Pbr030632.1 Pbr031491.1 Pbr031592.1 Pbr032413.2 Pbr032983.1 Pbr033294.1
Pbr033943.1 Pbr034027.1 Pbr034383.2 Pbr035137.1 Pbr035306.1 Pbr035753.1 Pbr035816.1 Pbr036136.1 Pbr036782.1 Pbr037018.1 Pbr037181.2 Pbr037187.1 Pbr038327.1 Pbr038775.1 Pbr038937.1 Pbr039042.1 Pbr039053.1 Pbr039346.1 Pbr039403.4 Pbr039615.1 Pbr039965.1 Pbr039983.1 Pbr040003.1 Pbr040040.1 Pbr040264.1
Pbr040486.1 Pbr041247.1 Pbr041333.1 Pbr042043.1 Pbr042050.1 Pbr042257.1 Pbr042582.1 Pbr042602.1 Pbr042674.1 Pbr042741.1 Pbr042844.1 Pbr042913.1
